Coenzyme A biosynthesis in Rickettsia philipii str. 364D

Class: Cofactor biosynthesis. Proteins placed by automatic annotation (unreviewed entries).

Sub-pathway: CoA from (R)-pantothenate
Step 5 of 5: dephospho-CoA kinase (EC 2.7.1.24). Genes: coaE (RSA_06185, H6PV24)
  3'-dephospho-CoA + ATP = ADP + CoA + H(+) [RHEA:18245]
